UMP biosynthesis via de novo pathway in Acidovorax soli

Class: Pyrimidine metabolism. Proteins placed by automatic annotation (unreviewed entries).

Sub-pathway: (S)-dihydroorotate from bicarbonate
Step 1 of 3: carbamoyl-phosphate synthase (glutamine-hydrolyzing) (EC 6.3.5.5); glutaminase (EC 3.5.1.2). Genes: carA (SAMN05421875_10119, A0A1H3VCX4), carA (HNP48_005071, A0A7X0PI79)
  hydrogencarbonate + L-glutamine + 2 ATP + H2O = carbamoyl phosphate + L-glutamate + 2 ADP + phosphate + 2 H(+) [RHEA:18633]
  L-glutamine + H2O = L-glutamate + NH4(+) [RHEA:15889]
Step 1 of 3: carbamoyl-phosphate synthase (glutamine-hydrolyzing) (EC 6.3.5.5); carbamoyl-phosphate synthase (ammonia) (EC 6.3.4.16). Genes: carB (SAMN05421875_10120, A0A1H3VD05), carB (HNP48_005073, A0A7X0UBR0)
  hydrogencarbonate + L-glutamine + 2 ATP + H2O = carbamoyl phosphate + L-glutamate + 2 ADP + phosphate + 2 H(+) [RHEA:18633]
  hydrogencarbonate + NH4(+) + 2 ATP = carbamoyl phosphate + 2 ADP + phosphate + 2 H(+) [RHEA:18029]
Step 2 of 3: aspartate carbamoyltransferase (EC 2.1.3.2). Genes: pyrB (SAMN05421875_102205, A0A1H3WF73), pyrB (HNP48_002615, A0A7X0PDK1), HNP48_001203 (A0A7X0U896)
  carbamoyl phosphate + L-aspartate = N-carbamoyl-L-aspartate + phosphate + H(+) [RHEA:20013]
Step 3 of 3: dihydroorotase (EC 3.5.2.3). Genes: pyrC (SAMN05421875_10671, A0A1H3YV70), pyrC (HNP48_003588, A0A7X0PFA3)
  (S)-dihydroorotate + H2O = N-carbamoyl-L-aspartate + H(+) [RHEA:24296]

Sub-pathway: orotate from (S)-dihydroorotate (quinone route)
Step 1 of 1: dihydroorotate dehydrogenase (quinone) (EC 1.3.5.2). Genes: pyrD (SAMN05421875_11728, A0A1H4C4W3), pyrD (HNP48_001102, A0A7X0PAQ8)
  (S)-dihydroorotate + a quinone = orotate + a quinol [RHEA:30187]

Sub-pathway: UMP from orotate
Step 1 of 2: orotate phosphoribosyltransferase (EC 2.4.2.10). Genes: pyrE (SAMN05421875_1313, A0A1H4E4J7), pyrE (HNP48_000055, A0A7X0P997)
  orotidine 5'-phosphate + diphosphate = orotate + 5-phospho-alpha-D-ribose 1-diphosphate [RHEA:10380]
Step 2 of 2: orotidine-5'-phosphate decarboxylase (EC 4.1.1.23). Genes: pyrF (SAMN05421875_10867, A0A1H3ZQ75), pyrF (HNP48_000748, A0A7X0PA93)
  orotidine 5'-phosphate + H(+) = UMP + CO2 [RHEA:11596]
